A KEGG organism pathway
Organism: Bacillus cereus biovar anthracis CI (Prokaryotes > Bacteria > Bacilli > Bacillus)
The steps and any description are KEGG's general ones. This genome's genes are matched to them by orthology.

Reaction sequence 1
(1) beta-D-Glucose 6-phosphate => D-Glucono-1,5-lactone 6-phosphate. beta-D-Glucose 6-phosphate + NADP+ <=> D-Glucono-1,5-lactone 6-phosphate + NADPH + H+ (R02736, EC 1.1.1.363, 1.1.1.49). Catalysed by glucose-6-phosphate 1-dehydrogenase: BACI_c33350. Alternatively: beta-D-Glucose 6-phosphate + NAD+ <=> D-Glucono-1,5-lactone 6-phosphate + NADH + H+ (R10907, EC 1.1.1.363). Catalysed by glucose-6-phosphate 1-dehydrogenase: BACI_c33350.
(2) D-Glucono-1,5-lactone 6-phosphate => 6-Phospho-D-gluconate. D-Glucono-1,5-lactone 6-phosphate + H2O <=> 6-Phospho-D-gluconate (R02035, EC 3.1.1.31). Catalysed by 6-phosphogluconolactonase: BACI_c33290.
(3) 6-Phospho-D-gluconate => D-Ribulose 5-phosphate. 6-Phospho-D-gluconate + NADP+ <=> D-Ribulose 5-phosphate + CO2 + NADPH + H+ (R01528, EC 1.1.1.44). Catalysed by 6-phosphogluconate dehydrogenase: gntZ (BACI_c02050), BACI_c33330. Alternatively: 6-Phospho-D-gluconate + NAD+ <=> D-Ribulose 5-phosphate + CO2 + NADH + H+ (R10221, EC 1.1.1.343). Catalysed by 6-phosphogluconate dehydrogenase: gntZ, BACI_c33330.
(4) D-Ribulose 5-phosphate <=> D-Xylulose 5-phosphate (R01529, EC 5.1.3.1). Catalysed by ribulose-phosphate 3-epimerase: rpe (BACI_c38130).
(5) From the product of step 3: D-Ribulose 5-phosphate <=> D-Ribose 5-phosphate. D-Ribose 5-phosphate <=> D-Ribulose 5-phosphate (R01056, EC 5.3.1.6). Catalysed by ribose 5-phosphate isomerase A: rpiA (BACI_c27550); ribose 5-phosphate isomerase B: rpi (BACI_c53120).
(6) D-Ribose 5-phosphate + D-Xylulose 5-phosphate <=> Sedoheptulose 7-phosphate + D-Glyceraldehyde 3-phosphate. Sedoheptulose 7-phosphate + D-Glyceraldehyde 3-phosphate <=> D-Ribose 5-phosphate + D-Xylulose 5-phosphate (R01641, EC 2.2.1.1). Catalysed by transketolase: BACI_c33340, tkt (BACI_c36320).
(7) Sedoheptulose 7-phosphate + D-Glyceraldehyde 3-phosphate <=> D-Erythrose 4-phosphate + D-Fructose 6-phosphate (R08575, EC 2.2.1.2). Catalysed by transaldolase: tal (BACI_c06800), BACI_c33320.
(8) D-Erythrose 4-phosphate + D-Xylulose 5-phosphate <=> D-Fructose 6-phosphate + D-Glyceraldehyde 3-phosphate. D-Fructose 6-phosphate + D-Glyceraldehyde 3-phosphate <=> D-Erythrose 4-phosphate + D-Xylulose 5-phosphate (R01067, EC 2.2.1.1). Catalysed by transketolase: BACI_c33340, tkt.
(9) D-Fructose 6-phosphate <=> alpha-D-Glucose 6-phosphate. alpha-D-Glucose 6-phosphate <=> D-Fructose 6-phosphate (R13199, EC 5.3.1.9). Catalysed by glucose-6-phosphate isomerase: pgi (BACI_c49050).
(10) alpha-D-Glucose 6-phosphate <=> beta-D-Glucose 6-phosphate (R02739, EC 5.3.1.9). Catalysed by glucose-6-phosphate isomerase: pgi.

Reaction sequence 2 (genes listed for only part of it)
(1) D-Ribulose 5-phosphate + Formaldehyde <=> D-arabino-Hex-3-ulose 6-phosphate. Reaction R05338. No gene is listed for this step.
(2) D-arabino-Hex-3-ulose 6-phosphate <=> D-Fructose 6-phosphate. Reaction R05339. No gene is listed for this step.
(3) D-Fructose 6-phosphate => D-Fructose 1,6-bisphosphate. ATP + D-Fructose 6-phosphate <=> ADP + D-Fructose 1,6-bisphosphate (R00756, EC 2.7.1.11). Catalysed by 6-phosphofructokinase 1: pfkA (BACI_c45910).
(4) D-Fructose 1,6-bisphosphate <=> D-Glyceraldehyde 3-phosphate. D-Fructose 1,6-bisphosphate <=> Glycerone phosphate + D-Glyceraldehyde 3-phosphate (R01068, EC 4.1.2.13). Catalysed by fructose-bisphosphate aldolase, class II: fbaA (BACI_c24850), BACI_c53300.

Further reactions
- D-Ribose 5-phosphate <=> 5-Phospho-alpha-D-ribose 1-diphosphate. ATP + D-Ribose 5-phosphate <=> AMP + 5-Phospho-alpha-D-ribose 1-diphosphate (R01049, EC 2.7.6.1). Catalysed by ribose-phosphate pyrophosphokinase: prs (BACI_c00570).
- 2-Dehydro-3-deoxy-D-gluconate => 2-Dehydro-3-deoxy-6-phospho-D-gluconate. ATP + 2-Dehydro-3-deoxy-D-gluconate <=> ADP + 2-Dehydro-3-deoxy-6-phospho-D-gluconate (R01541, EC 2.7.1.45). Catalysed by 2-dehydro-3-deoxygluconokinase: kdgK (BACI_c48500).
- D-Glyceraldehyde 3-phosphate => 3-Phospho-D-glycerate. D-Glyceraldehyde 3-phosphate + NADP+ + H2O <=> 3-Phospho-D-glycerate + NADPH + H+ (R01058, EC 1.2.1.9). Catalysed by glyceraldehyde-3-phosphate dehydrogenase (NADP+): gapN (BACI_c08970).
- D-Fructose 1,6-bisphosphate => D-Fructose 6-phosphate. D-Fructose 1,6-bisphosphate + H2O <=> D-Fructose 6-phosphate + Orthophosphate (R00762, EC 3.1.3.11). Catalysed by fructose-1,6-bisphosphatase II: BACI_c49670, fbp (BACI_c53280).
- alpha-D-Glucose 6-phosphate <=> beta-D-Fructose 6-phosphate (R02740, EC 5.3.1.9). Catalysed by glucose-6-phosphate isomerase: pgi.
- D-Gluconic acid => 6-Phospho-D-gluconate. ATP + D-Gluconic acid <=> ADP + 6-Phospho-D-gluconate (R01737, EC 2.7.1.12). Catalysed by gluconokinase: gntK (BACI_c02030), BACI_c33300.
- D-Gluconic acid <=> 2-Keto-D-gluconic acid. D-Gluconic acid + NADP+ <=> 2-Keto-D-gluconic acid + NADPH + H+ (R01739, EC 1.1.1.215). Catalysed by glyoxylate/hydroxypyruvate/2-ketogluconate reductase: BACI_c49100.
- D-Ribose <=> D-Ribose 5-phosphate. ATP + D-Ribose <=> ADP + D-Ribose 5-phosphate (R01051, EC 2.7.1.15). Catalysed by ribokinase: rbsK (BACI_c06750).
- alpha-D-Ribose 1-phosphate <=> D-Ribose 5-phosphate (R01057, EC 5.4.2.2, 5.4.2.7). Catalysed by phosphoglucomutase: BACI_c49270; phosphopentomutase: deoB (BACI_c40570).
- beta-D-Glucose <=> D-Glucono-1,5-lactone. beta-D-Glucose + NAD+ <=> D-Glucono-1,5-lactone + NADH + H+ (R01520, EC 1.1.1.47). Catalysed by glucose 1-dehydrogenase: gdh (BACI_c47130).
- beta-D-Glucose <=> D-Glucono-1,5-lactone. beta-D-Glucose + NADP+ <=> D-Glucono-1,5-lactone + NADPH + H+ (R01521, EC 1.1.1.47). Catalysed by glucose 1-dehydrogenase: gdh.
- 2-Deoxy-D-ribose 1-phosphate <=> 2-Deoxy-D-ribose 5-phosphate (R02749, EC 5.4.2.7). Catalysed by phosphopentomutase: deoB.
- 2-Deoxy-D-ribose 5-phosphate <=> D-Glyceraldehyde 3-phosphate. 2-Deoxy-D-ribose 5-phosphate <=> D-Glyceraldehyde 3-phosphate + Acetaldehyde (R01066, EC 4.1.2.4). Catalysed by deoxyribose-phosphate aldolase: deoC (BACI_c18790).
- Deoxyribose <=> 2-Deoxy-D-ribose 5-phosphate. 2-Deoxy-D-ribose 5-phosphate + ADP <=> Deoxyribose + ATP (R02750, EC 2.7.1.15). Catalysed by ribokinase: rbsK.

This pathway is Pentose phosphate pathway - Bacillus cereus biovar anthracis CI.
KEGG pathway bal00030
Class: Metabolism > Carbohydrate metabolism

Modules complete in this genome
- Pentose phosphate pathway (Pentose phosphate cycle) (M00004)
- PRPP biosynthesis, ribose-5P => PRPP (M00005)
- Pentose phosphate pathway, oxidative phase, glucose-6P => ribulose-5P (M00006)
- Pentose phosphate pathway, non-oxidative phase, fructose-6P => ribose-5P (M00007)
